KBase model GCF_000222305.1: Histidine metabolism
Organism: Borreliella bissettiae DN127
4 reactions.
The model file names no subsystems; reactions are grouped by the subsystem or pathway that their identifiers have in BiGG, VMH, KEGG or MetaCyc, so a group may be only a fragment of its pathway.

reaction | equation | compartment | EC | gene rule | PMID
rxn00188_c0: N-carbamyl-L-glutamate amidohydrolase | CO2 + NH3 + L-Glutamate => H2O + 2 H+ + N-Carbamyl-L-glutamate | cytosol | 3.5.1.87 | - | -
rxn03329_c0: rxn03329 | H+ + N-Carbamyl-L-glutamate => H2O + Hydantoin-propionate | cytosol | - | - | -
rxn02085_c0: 4,5-Dihydro-4-oxo-5-imidazolepropanoate hydro-lyase | H+ + 4-Imidazolone-5-propanoate => H2O + Urocanate | cytosol | 4.2.1.49 | - | -
rxn00867_c0: L-histidine ammonia-lyase (urocanate-forming) | NH3 + Urocanate => L-Histidine | cytosol | 4.3.1.3 | - | -